A KEGG organism pathway
Organism: Microbacterium schleiferi (Prokaryotes > Bacteria > Actinomycetota > Microbacterium)
The steps and any description are KEGG's general ones. This genome's genes are matched to them by orthology.

Reactions
  L-Glutamate => L-Glutamyl 5-phosphate. ATP + L-Glutamate <=> ADP + L-Glutamyl 5-phosphate (R00239, EC 2.7.2.11). Catalysed by glutamate 5-kinase: proB (IT882_08475).
  L-Glutamyl 5-phosphate => L-Glutamate 5-semialdehyde. L-Glutamate 5-semialdehyde + Orthophosphate + NADP+ <=> L-Glutamyl 5-phosphate + NADPH + H+ (R03313, EC 1.2.1.41). Catalysed by glutamate-5-semialdehyde dehydrogenase: IT882_08470.

The pathway described above: Carbapenem biosynthesis - Microbacterium schleiferi
KEGG pathway msf00332
Class: Metabolism > Biosynthesis of other secondary metabolites
